# Predicted complex ASF1A-ASF1B-CABIN1-CACNA1D and others
Organism: Homo sapiens
Complex Portal accession: CPX-11659

Components:
HAT1 (Histone acetyltransferase type B catalytic subunit, UniProt O14929)
H2AC4 (Histone H2A type 1-B/E, UniProt P04908)
KRT18 (Keratin, type I cytoskeletal 18, UniProt P05783)
NASP (Nuclear autoantigenic sperm protein, UniProt P49321)
HIRA (Protein HIRA, UniProt P54198)
H4C1 (Histone H4, UniProt P62805)
H3C1 (Histone H3.1, UniProt P68431)
H3-3A (Histone H3.3, UniProt P84243)
CACNA1D (Voltage-dependent L-type calcium channel subunit alpha-1D, UniProt Q01668)
SSRP1 (FACT complex subunit SSRP1, UniProt Q08945)
RBBP4 (Histone-binding protein RBBP4, UniProt Q09028)
CHAF1A (Chromatin assembly factor 1 subunit A, UniProt Q13111)
CHAF1B (Chromatin assembly factor 1 subunit B, UniProt Q13112)
NPAT (Protein NPAT, UniProt Q14207)
SHPRH (E3 ubiquitin-protein ligase SHPRH, UniProt Q149N8)
PAN2 (PAN2-PAN3 deadenylation complex catalytic subunit PAN2, UniProt Q504Q3)
PAN3 (PAN2-PAN3 deadenylation complex subunit PAN3, UniProt Q58A45)
SPATA1 (Spermatogenesis-associated protein 1, UniProt Q5VX52)
MMS22L (Protein MMS22-like, UniProt Q6ZRQ5)
UBN2 (Ubinuclein-2, UniProt Q6ZU65)
TLK2 (Serine/threonine-protein kinase tousled-like 2, UniProt Q86UE8)
CDAN1 (Codanin-1, UniProt Q8IWY9)
PPTC7 (Protein phosphatase PTC7 homolog, UniProt Q8NI37)
IPO4 (Importin-4, UniProt Q8TEX9)
TONSL (Tonsoku-like protein, UniProt Q96HA7)
RSF1 (Remodeling and spacing factor 1, UniProt Q96T23)
CLXN (Calaxin, UniProt Q9HAE3)
ETNK1 (Ethanolamine kinase 1, UniProt Q9HBU6)
UBN1 (Ubinuclein-1, UniProt Q9NPG3)
ASF1B (Histone chaperone ASF1B, UniProt Q9NVP2)
TLK1 (Serine/threonine-protein kinase tousled-like 1, UniProt Q9UKI8)
CADPS (Calcium-dependent secretion activator 1, UniProt Q9ULU8)
ASF1A (Histone chaperone ASF1A, UniProt Q9Y294)
CDIN1 (CDAN1-interacting nuclease 1, UniProt Q9Y2V0)
CABIN1 (Calcineurin-binding protein cabin-1, UniProt Q9Y6J0)

hu.MAP: huMAP3_12711.1
Evidence: machine learning method evidence used in automatic assertion (ECO:0008004)